Selenocompound metabolism - Nissabacter sp. SGAir0207
KEGG pathway nig00450
Organism: Nissabacter sp. SGAir0207 (Prokaryotes > Bacteria > Enterobacteria > Nissabacter)
Derived from the reference map by orthology, which does not show that the pathway is active here.
Class: Metabolism > Metabolism of other amino acids

Reactions:
* L-Selenocysteine => L-Alanine + Hydrogen selenide. L-Selenocysteine + Reduced acceptor <=> Hydrogen selenide + L-Alanine + Acceptor (R03599, EC 4.4.1.16). Catalysed by cysteine desulfurase / selenocysteine lyase: C1N62_09390.
* L-Seryl-tRNA(Sec) + Selenophosphoric acid => L-Selenocysteinyl-tRNA(Sec). L-Seryl-tRNA(Sec) + Selenophosphoric acid <=> L-Selenocysteinyl-tRNA(Sec) + Orthophosphate (R08219, EC 2.9.1.1). Catalysed by L-seryl-tRNA(Ser) seleniumtransferase: C1N62_15395.
* Selenate => Adenylyl selenate. ATP + Selenate <=> Diphosphate + Adenylyl selenate (R04929, EC 2.7.7.4). Catalysed by sulfate adenylyltransferase subunit 1: C1N62_13845; sulfate adenylyltransferase subunit 2: C1N62_13850.
* L-Selenocysteine => L-Selenocystathionine. O-Phosphorylhomoserine + L-Selenocysteine <=> L-Selenocystathionine + Orthophosphate (R04944, EC 2.5.1.48). Catalysed by cystathionine gamma-synthase: C1N62_16830.
* L-Selenocystathionine => Selenohomocysteine. L-Selenocystathionine + H2O <=> Selenohomocysteine + Ammonia + Pyruvate (R04941, EC 4.4.1.13). Catalysed by cysteine-S-conjugate beta-lyase: C1N62_02515; cysteine-S-conjugate beta-lyase: C1N62_07560, C1N62_08590.
* Selenohomocysteine => L-Selenomethionine. Selenohomocysteine + 5-Methyltetrahydropteroyltri-L-glutamate <=> L-Selenomethionine + Tetrahydropteroyltri-L-glutamate (R09365, EC 2.1.1.13, 2.1.1.14). Catalysed by 5-methyltetrahydrofolate--homocysteine methyltransferase: C1N62_15865; 5-methyltetrahydropteroyltriglutamate--homocysteine methyltransferase: C1N62_16245, C1N62_18440.
* L-Selenomethionine => Selenomethionyl-tRNA(Met). ATP + L-Selenomethionine + tRNA(Met) <=> AMP + Diphosphate + Selenomethionyl-tRNA(Met) (R04773, EC 6.1.1.10). Catalysed by methionyl-tRNA synthetase: metG (C1N62_06245).
* L-Selenocysteine => L-Selenocystathionine. O-Succinyl-L-homoserine + L-Selenocysteine <=> L-Selenocystathionine + Succinate (R04946, EC 2.5.1.48). Catalysed by cystathionine gamma-synthase: C1N62_16830.
* Selenate => Selenite. Selenite + H2O + Ferricytochrome c <=> Selenate + Ferrocytochrome c (R07229, EC 1.97.1.9). Catalysed by Tat-targeted selenate reductase subunit YnfE: C1N62_02490.
* Selenite => Hydrogen selenide. Hydrogen selenide + 3 NADP+ + 3 H2O <=> Selenite + 3 NADPH + 5 H+ (R03596, EC 1.8.1.9). Catalysed by thioredoxin reductase (NADPH): C1N62_10930.
* Methylselenic acid => Methaneselenol. 2 NADPH + 2 H+ + Methylselenic acid <=> 2 NADP+ + 2 H2O + Methaneselenol (R09372, EC 1.8.1.9). Catalysed by thioredoxin reductase (NADPH): C1N62_10930.
